A KEGG organism pathway
Organism: Megalobrama amblycephala (Wuchang bream) (Eukaryotes > Animals > Fishes > Cypriniformes)
Projected from a reference pathway through KEGG orthologs, so not all of it need apply to this organism.

## Reactions
Phenylpyruvate <=> L-Phenylalanine. L-Phenylalanine + 2-Oxoglutarate <=> Phenylpyruvate + L-Glutamate (R00694, EC 2.6.1.1, 2.6.1.5). Catalysed by tyrosine aminotransferase: tat (125254799); aspartate aminotransferase, cytoplasmic: got1 (125277228), got1l1 (125279495); aspartate aminotransferase, mitochondrial: got2a (125253837), got2b (125265077).
3-(4-Hydroxyphenyl)pyruvate <=> L-Tyrosine. L-Tyrosine + 2-Oxoglutarate <=> 3-(4-Hydroxyphenyl)pyruvate + L-Glutamate (R00734, EC 2.6.1.1, 2.6.1.5). Catalysed by tyrosine aminotransferase: tat; aspartate aminotransferase, cytoplasmic: got1, got1l1; aspartate aminotransferase, mitochondrial: got2a, got2b.
L-Phenylalanine => Phenylpyruvate. L-Phenylalanine + H2O + Oxygen <=> Phenylpyruvate + Ammonia + Hydrogen peroxide (R00689, EC 1.4.3.2). Catalysed by L-amino-acid oxidase: il4i1 (125249670).
L-Phenylalanine => L-Tyrosine. Tetrahydrobiopterin + L-Phenylalanine + Oxygen <=> Dihydrobiopterin + L-Tyrosine + H2O (R01795, EC 1.14.16.1). Catalysed by phenylalanine-4-hydroxylase: pah (125244964).
L-Tyrosine => 3-(4-Hydroxyphenyl)pyruvate. L-Tyrosine + H2O + Oxygen <=> 3-(4-Hydroxyphenyl)pyruvate + Ammonia + Hydrogen peroxide (R00729, EC 1.4.3.2). Catalysed by L-amino-acid oxidase: il4i1.

This pathway is Phenylalanine, tyrosine and tryptophan biosynthesis - Megalobrama amblycephala (Wuchang bream).
KEGG pathway mamb00400
Class: Metabolism > Amino acid metabolism
